Organism: Acinetobacter amyesii. Proteins placed by automatic annotation (unreviewed entries).

Sub-pathway: phenylpyruvate from prephenate
Step 1 of 1: prephenate dehydratase (EC 4.2.1.51); chorismate mutase (EC 5.4.99.5). Genes: B1202_03015 (A0A1T1H760)
  prephenate + H(+) = 3-phenylpyruvate + CO2 + H2O [RHEA:21648]
  chorismate = prephenate [RHEA:13897]

Pathway: L-phenylalanine biosynthesis (amino-acid biosynthesis) in Acinetobacter amyesii.
